Organism: Pseudomonas borbori. Proteins placed by automatic annotation (unreviewed entries).

Sub-pathway: S-adenosyl-L-methionine from L-methionine
Step 1 of 1: methionine adenosyltransferase (EC 2.5.1.6). Genes: metK (SAMN05216190_11759, A0A1I5STT8)
  L-methionine + ATP + H2O = S-adenosyl-L-methionine + phosphate + diphosphate [RHEA:21080]

Pathway: S-adenosyl-L-methionine biosynthesis (amino-acid biosynthesis) in Pseudomonas borbori.
